Organism: Candidatus Methanoperedenaceae archaeon GB37, genome GCA_905171695.1 (Euryarchaeota); 15 of 23 orthologous groups of one pathway present.

- AroD, 3-dehydroquinate dehydratase (COG0710; EC 4.2.1.10): AIOGIFDO_01895 (CAD7776133.1, 228 aa)
  3-dehydroquinate = 3-dehydroshikimate + H2O
- AroE, Shikimate 5-dehydrogenase (COG0169; EC 1.1.1.25): AIOGIFDO_01939 (CAD7776398.1, 276 aa)
  shikimate + NADP(+) = 3-dehydroshikimate + NADPH + H(+)
- AroK2, Archaeal shikimate kinase (COG1685; EC 2.7.1.71): AIOGIFDO_00323 (CAD7768545.1, 289 aa)
  shikimate + ATP = 3-phosphoshikimate + ADP + H(+)
- AroA, 5-enolpyruvylshikimate-3-phosphate synthase (COG0128; EC 2.5.1.19): AIOGIFDO_01326 (CAD7772955.1, 425 aa)
  3-phosphoshikimate + phosphoenolpyruvate = 5-O-(1-carboxyvinyl)-3-phosphoshikimate + phosphate
- AroC, Chorismate synthase (COG0082; EC 4.2.3.5): AIOGIFDO_00592 (CAD7769338.1, 373 aa)
  5-O-(1-carboxyvinyl)-3-phosphoshikimate = chorismate + phosphate
- PheA, Chorismate mutase (COG1605; EC 5.4.99.5): AIOGIFDO_00322 (CAD7768543.1, 94 aa)
  chorismate = prephenate
- PheA2, Prephenate dehydratase (COG0077; EC 4.2.1.51): AIOGIFDO_01014 (CAD7771351.1, 286 aa)
  prephenate + H(+) = 3-phenylpyruvate + CO2 + H2O
- TyrA, Prephenate dehydrogenase (COG0287; EC 1.3.1.12): AIOGIFDO_01940 (CAD7776404.1, 433 aa)
  prephenate + NAD(+) = 3-(4-hydroxyphenyl)pyruvate + CO2 + NADH
- TrpE, Anthranilate/para-aminobenzoate synthases component I (COG0147): AIOGIFDO_01066 (CAD7771605.1, 516 aa)
- PabA, Anthranilate/para-aminobenzoate synthase component II (glutamine amidotransferase) (COG0512): AIOGIFDO_01067 (CAD7771610.1, 189 aa)
- TrpD, Anthranilate phosphoribosyltransferase glycosyltransferase domain (COG0547; EC 2.4.2.18): AIOGIFDO_01171 (CAD7772087.1, 350 aa)
  N-(5-phospho-beta-D-ribosyl)anthranilate + diphosphate = 5-phospho-alpha-D-ribose 1-diphosphate + anthranilate
- TrpF, Phosphoribosylanthranilate isomerase (COG0135; EC 5.3.1.24): AIOGIFDO_01172 (CAD7772092.1, 219 aa)
  N-(5-phospho-beta-D-ribosyl)anthranilate = 1-(2-carboxyphenylamino)-1-deoxy-D-ribulose 5-phosphate
- TrpC, Indole-3-glycerol phosphate synthase (COG0134; EC 4.1.1.48): AIOGIFDO_01152 (CAD7772011.1, 278 aa)
  1-(2-carboxyphenylamino)-1-deoxy-D-ribulose 5-phosphate + H(+) = (1S,2R)-1-C-(indol-3-yl)glycerol 3-phosphate + CO2 + H2O
- TrpA, Tryptophan synthase alpha chain (COG0159; EC 4.2.1.20): AIOGIFDO_01154 (CAD7772021.1, 258 aa)
  (1S,2R)-1-C-(indol-3-yl)glycerol 3-phosphate + L-serine = D-glyceraldehyde 3-phosphate + L-tryptophan + H2O
- TrpB, Tryptophan synthase beta chain (COG0133; EC 4.2.1.20): AIOGIFDO_01153 (CAD7772016.1, 393 aa)
  (1S,2R)-1-C-(indol-3-yl)glycerol 3-phosphate + L-serine = D-glyceraldehyde 3-phosphate + L-tryptophan + H2O
Not found in this genome: AroGA (COG2876), AroG1 (COG0722), AroG2 (COG3200), AroB (COG0337), AroQ (COG0757), AroK (COG0703), AroH (COG4401), TrpB2 (COG1350)

Pathway or system: Aromatic amino acid biosynthesis.
